arginine biosynthesis II (acetyl cycle)

Organism: Solanum lycopersicum
Source: LycoCyc Gramene table (computationally predicted pathway/genome database)

Reactions in order:
1. acetyl-CoA + L-glutamate => N-acetyl-L-glutamate + coenzyme A + H+ (EC 2.3.1.1; N-ACETYLTRANSFER-RXN)
   enzyme: amino-acid N-acetyltransferase, encoded by SGN-U565025, SGN-U565023, SGN-U565024
2. N-acetyl-L-glutamate + ATP => N-acetylglutamyl-phosphate + ADP (EC 2.7.2.8; ACETYLGLUTKIN-RXN)
   enzyme: acetylglutamate kinase, encoded by SGN-U575423
   follows step 5
3. H+ + N-acetylglutamyl-phosphate + NADPH => N-acetyl-L-glutamate 5-semialdehyde + NADP+ + phosphate (EC 1.2.1.38; N-ACETYLGLUTPREDUCT-RXN)
   enzyme: Probable N-acetyl-gamma-glutamyl-phosphate reductase, chloroplastic, encoded by SGN-U562906, SGN-U584432
4. L-glutamate + N-acetyl-L-glutamate 5-semialdehyde <=> N-acetyl-L-ornithine + 2-oxoglutarate (EC 2.6.1.11; ACETYLORNTRANSAM-RXN)
   enzyme: acetylornithine transaminase, encoded by SGN-U572036
5. L-glutamate + N-acetyl-L-ornithine => N-acetyl-L-glutamate + L-ornithine (EC 2.3.1.35; GLUTAMATE-N-ACETYLTRANSFERASE-RXN)
   enzyme: glutamate N-acetyltransferase, encoded by SGN-U594360, SGN-U565733, SGN-U569790
6. 2 ATP + L-glutamine + hydrogen carbonate + H2O => L-glutamate + carbamoyl phosphate + 2 ADP + phosphate + 2 H+ (EC 6.3.5.5; CARBPSYN-RXN)
   enzyme: carbamoyl-phosphate synthase (glutamine-hydrolyzing), encoded by SGN-U582834, SGN-U567986
7. L-ornithine + carbamoyl phosphate <=> H+ + L-citrulline + phosphate (EC 2.1.3.3; ORNCARBAMTRANSFER-RXN)
   enzyme: ornithine carbamoyltransferase, encoded by SGN-U575134, SGN-U575137, SGN-U575133, SGN-U575136, SGN-U594401
   follows step 5
8. L-aspartate + L-citrulline + ATP => H+ + L-arginino-succinate + diphosphate + AMP (EC 6.3.4.5; ARGSUCCINSYN-RXN)
   enzyme: argininosuccinate synthase, encoded by SGN-U594499, SGN-U571375
9. L-arginino-succinate => L-arginine + fumarate (EC 4.3.2.1; ARGSUCCINLYA-RXN)
   enzyme: argininosuccinate lyase, encoded by SGN-U569657

Genes (20): SGN-U565025, SGN-U565023, SGN-U565024, SGN-U575423, SGN-U562906, SGN-U584432, SGN-U572036, SGN-U594360, SGN-U565733, SGN-U569790, SGN-U582834, SGN-U567986, SGN-U575134, SGN-U575137, SGN-U575133, SGN-U575136, SGN-U594401, SGN-U594499, SGN-U571375, SGN-U569657

Identifier: ARGSYNBSUB-PWY
Pathway class: L-arginine Biosynthesis
Linked pathways: L-glutamate -> L-glutamate Biosynthesis
Evidence in the reference record: computational

Summary (from the reference record of this pathway):
In bacteria, fungi and plants, arginine is synthesized from ornithine. Ornithine can be formed either from the liner pathway (arginine biosynthesis I (via L-ornithine)), or from the cyclic pathway (depicted here). In the linear pathway, acetylornithine deacetylase (NAOD) is required for releasing ornithine from acetylornithine. NAOD activity has not been reported in plants. In the cyclic pathway, acetylornithine:N-acetylglutamate actyltransferase is required for releasing ornithine from acetylornithine. Arabidopsis homologs have been identified for catalyzing each of the steps in arginine biosynthesis. Yet, none has been demonstrated with enzyme activity experimentally.
